Pathway: Purine metabolism - Humidisolicoccus flavus
KEGG pathway hfa00230
Organism: Humidisolicoccus flavus (Prokaryotes > Bacteria > Actinomycetota > Humidisolicoccus)
Genes are placed on KEGG's reference pathway by orthology. The organism may not use every step.
Class: Metabolism > Nucleotide metabolism

[De novo purine biosynthesis, PRPP + glutamine => IMP (module M00048, complete in this genome)]
1) 5-Phospho-alpha-D-ribose 1-diphosphate + L-Glutamine => 5-Phosphoribosylamine. 5-Phosphoribosylamine + Diphosphate + L-Glutamate <=> L-Glutamine + 5-Phospho-alpha-D-ribose 1-diphosphate + H2O (R01072, EC 2.4.2.14). Catalysed by amidophosphoribosyltransferase: purF (U2H20_09265).
2) 5-Phosphoribosylamine => 5'-Phosphoribosylglycinamide. ATP + 5-Phosphoribosylamine + Glycine <=> ADP + Orthophosphate + 5'-Phosphoribosylglycinamide (R04144, EC 6.3.4.13). Catalysed by phosphoribosylamine---glycine ligase: purD (U2H20_09240).
3) 5'-Phosphoribosylglycinamide => 5'-Phosphoribosyl-N-formylglycinamide. 10-Formyltetrahydrofolate + 5'-Phosphoribosylglycinamide <=> Tetrahydrofolate + 5'-Phosphoribosyl-N-formylglycinamide (R04325, EC 2.1.2.2). Catalysed by phosphoribosylglycinamide formyltransferase 1: purN (U2H20_06665).
4) 5'-Phosphoribosyl-N-formylglycinamide => 2-(Formamido)-N1-(5'-phosphoribosyl)acetamidine. ATP + 5'-Phosphoribosyl-N-formylglycinamide + L-Glutamine + H2O <=> ADP + Orthophosphate + 2-(Formamido)-N1-(5'-phosphoribosyl)acetamidine + L-Glutamate (R04463, EC 6.3.5.3). Catalysed by phosphoribosylformylglycinamidine synthase subunit PurS: purS (U2H20_09220); phosphoribosylformylglycinamidine synthase subunit PurQ / glutaminase: purQ (U2H20_09215); phosphoribosylformylglycinamidine synthase subunit PurL: purL (U2H20_09210).
5) 2-(Formamido)-N1-(5'-phosphoribosyl)acetamidine => Aminoimidazole ribotide. ATP + 2-(Formamido)-N1-(5'-phosphoribosyl)acetamidine <=> ADP + Orthophosphate + Aminoimidazole ribotide (R04208, EC 6.3.3.1). Catalysed by phosphoribosylformylglycinamidine cyclo-ligase: purM (U2H20_09270).
6) Aminoimidazole ribotide => 5-Carboxyamino-1-(5-phospho-D-ribosyl)imidazole. ATP + Aminoimidazole ribotide + HCO3- <=> ADP + Orthophosphate + 5-Carboxyamino-1-(5-phospho-D-ribosyl)imidazole (R07404, EC 6.3.4.18). Catalysed by 5-(carboxyamino)imidazole ribonucleotide synthase: U2H20_11150.
7) 5-Carboxyamino-1-(5-phospho-D-ribosyl)imidazole <=> 1-(5-Phospho-D-ribosyl)-5-amino-4-imidazolecarboxylate (R07405, EC 5.4.99.18). Catalysed by 5-(carboxyamino)imidazole ribonucleotide mutase: purE (U2H20_11155).
8) 1-(5-Phospho-D-ribosyl)-5-amino-4-imidazolecarboxylate <=> 1-(5'-Phosphoribosyl)-5-amino-4-(N-succinocarboxamide)-imidazole. ATP + 1-(5-Phospho-D-ribosyl)-5-amino-4-imidazolecarboxylate + L-Aspartate <=> ADP + Orthophosphate + 1-(5'-Phosphoribosyl)-5-amino-4-(N-succinocarboxamide)-imidazole (R04591, EC 6.3.2.6). Catalysed by phosphoribosylaminoimidazole-succinocarboxamide synthase: U2H20_09245.
9) 1-(5'-Phosphoribosyl)-5-amino-4-(N-succinocarboxamide)-imidazole <=> 1-(5'-Phosphoribosyl)-5-amino-4-imidazolecarboxamide. 1-(5'-Phosphoribosyl)-5-amino-4-(N-succinocarboxamide)-imidazole <=> Fumarate + 1-(5'-Phosphoribosyl)-5-amino-4-imidazolecarboxamide (R04559, EC 4.3.2.2). Catalysed by adenylosuccinate lyase: purB (U2H20_08160).
10) 1-(5'-Phosphoribosyl)-5-amino-4-imidazolecarboxamide => 1-(5'-Phosphoribosyl)-5-formamido-4-imidazolecarboxamide. 10-Formyltetrahydrofolate + 1-(5'-Phosphoribosyl)-5-amino-4-imidazolecarboxamide <=> Tetrahydrofolate + 1-(5'-Phosphoribosyl)-5-formamido-4-imidazolecarboxamide (R04560, EC 2.1.2.3). Catalysed by phosphoribosylaminoimidazolecarboxamide formyltransferase / IMP cyclohydrolase: purH (U2H20_06660).
11) 1-(5'-Phosphoribosyl)-5-formamido-4-imidazolecarboxamide <=> IMP. IMP + H2O <=> 1-(5'-Phosphoribosyl)-5-formamido-4-imidazolecarboxamide (R01127, EC 3.5.4.10). Catalysed by phosphoribosylaminoimidazolecarboxamide formyltransferase / IMP cyclohydrolase: purH.

[Guanine ribonucleotide biosynthesis, IMP => GDP,GTP (module M00050, complete in this genome)]
1) IMP => Xanthosine 5'-phosphate. IMP + NAD+ + H2O <=> Xanthosine 5'-phosphate + NADH + H+ (R01130, EC 1.1.1.205). Catalysed by IMP dehydrogenase: U2H20_06840, guaB (U2H20_06855).
2) Xanthosine 5'-phosphate => GMP. ATP + Xanthosine 5'-phosphate + Ammonia <=> AMP + Diphosphate + GMP (R01230, EC 6.3.5.2). Catalysed by GMP synthase (glutamine-hydrolysing): guaA (U2H20_06810). Alternatively: ATP + Xanthosine 5'-phosphate + L-Glutamine + H2O <=> AMP + Diphosphate + GMP + L-Glutamate (R01231, EC 6.3.5.2). Catalysed by GMP synthase (glutamine-hydrolysing): guaA.
3) GMP <=> GDP. ATP + GMP <=> ADP + GDP (R00332, EC 2.7.4.8). Catalysed by guanylate kinase: gmk (U2H20_02525).
4) GDP <=> GTP. ATP + GDP <=> ADP + GTP (R00330, EC 2.7.4.6). Catalysed by nucleoside-diphosphate kinase: ndk (U2H20_01520).

[Adenine ribonucleotide biosynthesis, IMP => ADP,ATP (module M00049, complete in this genome)]
1) IMP => N6-(1,2-Dicarboxyethyl)-AMP. GTP + IMP + L-Aspartate <=> GDP + Orthophosphate + N6-(1,2-Dicarboxyethyl)-AMP (R01135, EC 6.3.4.4). Catalysed by adenylosuccinate synthase: U2H20_09170.
2) N6-(1,2-Dicarboxyethyl)-AMP => AMP. N6-(1,2-Dicarboxyethyl)-AMP <=> Fumarate + AMP (R01083, EC 4.3.2.2). Catalysed by adenylosuccinate lyase: purB.
3) AMP <=> ADP. ATP + AMP <=> 2 ADP (R00127, EC 2.7.4.3). Catalysed by adenylate kinase: U2H20_07050.
4) ADP <=> ATP. ATP + NDP <=> ADP + Nucleoside triphosphate (R00331, EC 2.7.4.6). Catalysed by nucleoside-diphosphate kinase: ndk.

[Deoxyribonucleotide biosynthesis, ADP/GDP/CDP/UDP => dATP/dGTP/dCTP/dUTP (module M00053, complete in this genome)]
1) ADP => dADP. dADP + Thioredoxin disulfide + H2O <=> Thioredoxin + ADP (R02017, EC 1.17.4.1). Catalysed by ribonucleoside-diphosphate reductase alpha chain: nrdE (U2H20_07920); ribonucleoside-diphosphate reductase beta chain: nrdF (U2H20_07925).
2) dADP <=> dATP. ATP + dADP <=> ADP + dATP (R01137, EC 2.7.4.6). Catalysed by nucleoside-diphosphate kinase: ndk.
3) New starting compound: GDP => dGDP. dGDP + Thioredoxin disulfide + H2O <=> GDP + Thioredoxin (R02019, EC 1.17.4.1). Catalysed by ribonucleoside-diphosphate reductase alpha chain: nrdE; ribonucleoside-diphosphate reductase beta chain: nrdF.
4) dGDP <=> dGTP. ATP + dGDP <=> ADP + dGTP (R01857, EC 2.7.4.6). Catalysed by nucleoside-diphosphate kinase: ndk.
5) New starting compound: CDP => dCDP. dCDP + Thioredoxin disulfide + H2O <=> Thioredoxin + CDP (R02024, EC 1.17.4.1). Catalysed by ribonucleoside-diphosphate reductase alpha chain: nrdE; ribonucleoside-diphosphate reductase beta chain: nrdF.
6) dCDP => dCTP. ATP + dCDP <=> ADP + dCTP (R02326, EC 2.7.4.6). Catalysed by nucleoside-diphosphate kinase: ndk.
7) New starting compound: UDP => dUDP. dUDP + Thioredoxin disulfide + H2O <=> Thioredoxin + UDP (R02018, EC 1.17.4.1). Catalysed by ribonucleoside-diphosphate reductase alpha chain: nrdE; ribonucleoside-diphosphate reductase beta chain: nrdF.
8) dUDP => dUTP. ATP + dUDP <=> ADP + dUTP (R02331, EC 2.7.4.6). Catalysed by nucleoside-diphosphate kinase: ndk.

[Adenine ribonucleotide degradation, AMP => Urate (module M00958, partly present)]
1) AMP => IMP. Reaction R00181. No gene is listed for this step.
2) IMP => Inosine. IMP + H2O <=> Inosine + Orthophosphate (R01126, EC 3.1.3.5). Catalysed by 5'-nucleotidase: U2H20_09550; 5'-nucleotidase: U2H20_09155.
3) From the substrate of step 1: AMP => Adenosine. AMP + H2O <=> Adenosine + Orthophosphate (R00183, EC 3.1.3.5). Catalysed by 5'-nucleotidase: U2H20_09550; 5'-nucleotidase: U2H20_09155.
4) Adenosine => Inosine. Adenosine + H2O <=> Inosine + Ammonia (R01560, EC 3.5.4.4). Catalysed by adenosine deaminase: add (U2H20_02280), U2H20_11065.
5) Inosine <=> Hypoxanthine. Inosine + Orthophosphate <=> Hypoxanthine + alpha-D-Ribose 1-phosphate (R01863, EC 2.4.2.1). Catalysed by purine-nucleoside phosphorylase: U2H20_11085.
6) Hypoxanthine => Xanthine. Reaction R01768 or R01769. No gene is listed for this step.
7) Xanthine => Urate. Reaction R02103 or R02107. No gene is listed for this step.

[Guanine ribonucleotide degradation, GMP => Urate (module M00959, partly present)]
1) GMP => Guanosine. GMP + H2O <=> Guanosine + Orthophosphate (R01227, EC 3.1.3.5). Catalysed by 5'-nucleotidase: U2H20_09550; 5'-nucleotidase: U2H20_09155.
2) Guanosine <=> Guanine. Guanosine + Orthophosphate <=> Guanine + alpha-D-Ribose 1-phosphate (R02147, EC 2.4.2.1). Catalysed by purine-nucleoside phosphorylase: U2H20_11085.
3) Guanine => Xanthine. Reaction R01676. No gene is listed for this step.
4) Xanthine => Urate. Reaction R02103 or R02107. No gene is listed for this step.

[Further reactions]
* D-Ribose 5-phosphate => 5-Phospho-alpha-D-ribose 1-diphosphate. ATP + D-Ribose 5-phosphate <=> AMP + 5-Phospho-alpha-D-ribose 1-diphosphate (R01049, EC 2.7.6.1). Catalysed by ribose-phosphate pyrophosphokinase: U2H20_11410.
* Hypoxanthine => IMP. IMP + Diphosphate <=> Hypoxanthine + 5-Phospho-alpha-D-ribose 1-diphosphate (R01132, EC 2.4.2.8). Catalysed by hypoxanthine phosphoribosyltransferase: hpt (U2H20_09470).
* Adenine <=> Deoxyadenosine. Deoxyadenosine + Orthophosphate <=> Adenine + 2-Deoxy-D-ribose 1-phosphate (R02557, EC 2.4.2.1). Catalysed by purine-nucleoside phosphorylase: U2H20_11085.
* dAMP <=> dADP. ATP + dAMP <=> ADP + dADP (R01547, EC 2.7.4.3). Catalysed by adenylate kinase: U2H20_07050.
* dAMP <=> Deoxyadenosine. dAMP + H2O <=> Deoxyadenosine + Orthophosphate (R02088, EC 3.1.3.5). Catalysed by 5'-nucleotidase: U2H20_09550; 5'-nucleotidase: U2H20_09155.
* Deoxyadenosine => Deoxyinosine. Deoxyadenosine + H2O <=> Deoxyinosine + Ammonia (R02556, EC 3.5.4.4). Catalysed by adenosine deaminase: add, U2H20_11065.
* Deoxyinosine <=> Hypoxanthine. Deoxyinosine + Orthophosphate <=> Hypoxanthine + 2-Deoxy-D-ribose 1-phosphate (R02748, EC 2.4.2.1). Catalysed by purine-nucleoside phosphorylase: U2H20_11085.
* Inosine => Hypoxanthine. Inosine + H2O <=> Hypoxanthine + D-Ribose (R01770, EC 3.2.2.2). Catalysed by inosine/uridine nucleosidase: U2H20_11060.
* Adenosine <=> Adenine. Adenosine + Orthophosphate <=> Adenine + alpha-D-Ribose 1-phosphate (R01561, EC 2.4.2.1). Catalysed by purine-nucleoside phosphorylase: U2H20_11085.
* Xanthine => Xanthosine 5'-phosphate. Xanthosine 5'-phosphate + Diphosphate <=> Xanthine + 5-Phospho-alpha-D-ribose 1-diphosphate (R02142, EC 2.4.2.8). Catalysed by hypoxanthine phosphoribosyltransferase: hpt.
* Xanthosine 5'-phosphate => Xanthosine. Xanthosine 5'-phosphate + H2O <=> Xanthosine + Orthophosphate (R02719, EC 3.1.3.5). Catalysed by 5'-nucleotidase: U2H20_09550; 5'-nucleotidase: U2H20_09155.
* Xanthosine <=> Xanthine. Xanthosine + Orthophosphate <=> Xanthine + alpha-D-Ribose 1-phosphate (R02297, EC 2.4.2.1). Catalysed by purine-nucleoside phosphorylase: U2H20_11085.
* ADP => P1,P4-Bis(5'-adenosyl)tetraphosphate. ADP + ATP <=> Orthophosphate + P1,P4-Bis(5'-adenosyl)tetraphosphate (R00126, EC 2.7.7.53). Catalysed by ATP adenylyltransferase: U2H20_02355.
* 3',5'-Cyclic AMP => AMP. 3',5'-Cyclic AMP + H2O <=> AMP (R00191, EC 3.1.4.53). Catalysed by 3',5'-cyclic-AMP phosphodiesterase: U2H20_01055.
* GMP => IMP. IMP + Ammonia + NADP+ <=> GMP + NADPH + H+ (R01134, EC 1.7.1.7). Catalysed by GMP reductase: U2H20_00780.
* Guanine => GMP. GMP + Diphosphate <=> Guanine + 5-Phospho-alpha-D-ribose 1-diphosphate (R01229, EC 2.4.2.8). Catalysed by hypoxanthine phosphoribosyltransferase: hpt.
* dGTP => dGMP. dGTP + H2O <=> dGMP + Diphosphate (R01855, EC 3.6.1.-). Catalysed by XTP/dITP diphosphohydrolase: rdgB (U2H20_00620).
* dGMP <=> Deoxyguanosine. dGMP + H2O <=> Deoxyguanosine + Orthophosphate (R01968, EC 3.1.3.5). Catalysed by 5'-nucleotidase: U2H20_09550; 5'-nucleotidase: U2H20_09155.
* dGMP <=> dGDP. ATP + dGMP <=> ADP + dGDP (R02090, EC 2.7.4.8). Catalysed by guanylate kinase: gmk.
* N6-Succino-2-amino-2'-deoxyadenylate => dZMP. N6-Succino-2-amino-2'-deoxyadenylate <=> dZMP + Fumarate (R12851, EC 4.3.2.2). Catalysed by adenylosuccinate lyase: purB.
* dZMP => dZDP. dZMP + ATP <=> dZDP + ADP (R12852, EC 2.7.4.8). Catalysed by guanylate kinase: gmk.
* dZDP => dZTP. dZDP + ATP <=> dZTP + ADP (R12853, EC 2.7.4.6). Catalysed by nucleoside-diphosphate kinase: ndk.
* Deoxyguanosine <=> Guanine. Deoxyguanosine + Orthophosphate <=> Guanine + 2-Deoxy-D-ribose 1-phosphate (R01969, EC 2.4.2.1). Catalysed by purine-nucleoside phosphorylase: U2H20_11085.
* dGTP => Deoxyguanosine. dGTP + H2O <=> Deoxyguanosine + Triphosphate (R01856, EC 3.1.5.1). Catalysed by dGTPase: U2H20_01935.
* GTP => Guanosine 3'-diphosphate 5'-triphosphate. ATP + GTP <=> AMP + Guanosine 3'-diphosphate 5'-triphosphate (R00429, EC 2.7.6.5). Catalysed by GTP diphosphokinase / guanosine-3',5'-bis(diphosphate) 3'-diphosphatase: U2H20_02410; GTP pyrophosphokinase: U2H20_09915.
* Guanosine 3',5'-bis(diphosphate) <=> GDP. Guanosine 3',5'-bis(diphosphate) + H2O <=> GDP + Diphosphate (R00336, EC 3.1.7.2). Catalysed by GTP diphosphokinase / guanosine-3',5'-bis(diphosphate) 3'-diphosphatase: U2H20_02410.
* IDP <=> ITP. ATP + IDP <=> ADP + ITP (R00722, EC 2.7.4.6). Catalysed by nucleoside-diphosphate kinase: ndk.
* ITP => IMP. ITP + H2O <=> IMP + Diphosphate (R00720, EC 3.6.1.66). Catalysed by XTP/dITP diphosphohydrolase: rdgB.
* alpha-D-Ribose 1-phosphate <=> D-Ribose 5-phosphate (R01057, EC 5.4.2.2). Catalysed by phosphoglucomutase: pgm (U2H20_07495).
* XTP => Xanthosine 5'-phosphate. XTP + H2O <=> Xanthosine 5'-phosphate + Diphosphate (R02720, EC 3.6.1.66). Catalysed by XTP/dITP diphosphohydrolase: rdgB.
* dIDP <=> dITP. ATP + dIDP <=> ADP + dITP (R03530, EC 2.7.4.6). Catalysed by nucleoside-diphosphate kinase: ndk.
* dITP => 2'-Deoxyinosine 5'-phosphate. dITP + H2O <=> 2'-Deoxyinosine 5'-phosphate + Diphosphate (R03531, EC 3.6.1.66). Catalysed by XTP/dITP diphosphohydrolase: rdgB.
* Adenylyl sulfate => P1,P4-Bis(5'-adenosyl)tetraphosphate. Adenylyl sulfate + ATP <=> Sulfate + P1,P4-Bis(5'-adenosyl)tetraphosphate (R01618, EC 2.7.7.53). Catalysed by ATP adenylyltransferase: U2H20_02355.

[Other genes on the map]
* U2H20_11455

[Modules complete in this genome]
* De novo purine biosynthesis, PRPP + glutamine => IMP (M00048)
* Adenine ribonucleotide biosynthesis, IMP => ADP,ATP (M00049)
* Guanine ribonucleotide biosynthesis, IMP => GDP,GTP (M00050)
* Deoxyribonucleotide biosynthesis, ADP/GDP/CDP/UDP => dATP/dGTP/dCTP/dUTP (M00053)
* PRPP biosynthesis, ribose-5P => PRPP (M00005)
